Purine metabolism - Pseudooceanicola antarcticus S2H3
KEGG pathway panf00230
Organism: Pseudooceanicola antarcticus S2H3
Projected from a reference pathway through KEGG orthologs, so not all of it need apply to this organism.
Only part of this genome's gene assignments is listed here.
Class: Metabolism > Nucleotide metabolism

Reactions:
  5'-Phosphoribosyl-N-formylglycinamide => 2-(Formamido)-N1-(5'-phosphoribosyl)acetamidine. ATP + 5'-Phosphoribosyl-N-formylglycinamide + L-Glutamine + H2O <=> ADP + Orthophosphate + 2-(Formamido)-N1-(5'-phosphoribosyl)acetamidine + L-Glutamate (R04463, EC 6.3.5.3). Catalysed by phosphoribosylformylglycinamidine synthase subunit PurL: purL (PspS2H3_12330).
  2-(Formamido)-N1-(5'-phosphoribosyl)acetamidine => Aminoimidazole ribotide. ATP + 2-(Formamido)-N1-(5'-phosphoribosyl)acetamidine <=> ADP + Orthophosphate + Aminoimidazole ribotide (R04208, EC 6.3.3.1). Catalysed by phosphoribosylformylglycinamidine cyclo-ligase: purM (PspS2H3_14440).
  Xanthosine 5'-phosphate => GMP. ATP + Xanthosine 5'-phosphate + Ammonia <=> AMP + Diphosphate + GMP (R01230, EC 6.3.5.2). Catalysed by GMP synthase (glutamine-hydrolysing): guaA (PspS2H3_14100).
  Xanthosine 5'-phosphate => GMP. ATP + Xanthosine 5'-phosphate + L-Glutamine + H2O <=> AMP + Diphosphate + GMP + L-Glutamate (R01231, EC 6.3.5.2). Catalysed by GMP synthase (glutamine-hydrolysing): guaA.
  Hypoxanthine => IMP. IMP + Diphosphate <=> Hypoxanthine + 5-Phospho-alpha-D-ribose 1-diphosphate (R01132, EC 2.4.2.8). Catalysed by hypoxanthine phosphoribosyltransferase: hpt (PspS2H3_14220).
  Xanthine => Xanthosine 5'-phosphate. Xanthosine 5'-phosphate + Diphosphate <=> Xanthine + 5-Phospho-alpha-D-ribose 1-diphosphate (R02142, EC 2.4.2.8). Catalysed by hypoxanthine phosphoribosyltransferase: hpt.
  Urea => HCO3- + Ammonia. Urea + 2 H2O <=> HCO3- + 2 Ammonia (R13420, EC 3.5.1.5). Catalysed by urease subunit alpha: ureC (PspS2H3_05140).
  ATP => AMP. ATP + H2O <=> AMP + Diphosphate (R00087, EC 3.6.1.9). Catalysed by nucleoside triphosphate diphosphatase: mazG (PspS2H3_17760).
  Guanine => GMP. GMP + Diphosphate <=> Guanine + 5-Phospho-alpha-D-ribose 1-diphosphate (R01229, EC 2.4.2.8). Catalysed by hypoxanthine phosphoribosyltransferase: hpt.
  GTP => GMP. GTP + H2O <=> GMP + Diphosphate (R00426, EC 3.6.1.9). Catalysed by nucleoside triphosphate diphosphatase: mazG.
  ITP => IMP. ITP + H2O <=> IMP + Diphosphate (R00720, EC 3.6.1.66, 3.6.1.8). Catalysed by nucleoside triphosphate diphosphatase: mazG.
  Sulfate => Adenylyl sulfate. ATP + Sulfate <=> Diphosphate + Adenylyl sulfate (R00529, EC 2.7.7.4). Catalysed by sulfate adenylyltransferase subunit 2: cysD (PspS2H3_28930).

Modules complete in this genome:
  De novo purine biosynthesis, PRPP + glutamine => IMP (M00048)
